A KEGG organism pathway
Organism: Methyloraptor flagellatus (Prokaryotes > Bacteria > Alphaproteobacteria > Methyloraptor)
Derived from the reference map by orthology, which does not show that the pathway is active here.
Only part of this genome's gene assignments is listed here.

Reactions
* [Dihydrolipoyllysine-residue succinyltransferase] S-glutaryldihydrolipoyllysine => Glutaryl-CoA. Glutaryl-CoA + Enzyme N6-(dihydrolipoyl)lysine <=> CoA + [Dihydrolipoyllysine-residue succinyltransferase] S-glutaryldihydrolipoyllysine (R02571, EC 2.3.1.61). Catalysed by 2-oxoglutarate dehydrogenase E2 component (dihydrolipoamide succinyltransferase): odhB (ABS361_20255).
* Enzyme N6-(dihydrolipoyl)lysine => Enzyme N6-(lipoyl)lysine. Enzyme N6-(dihydrolipoyl)lysine + NAD+ <=> Enzyme N6-(lipoyl)lysine + NADH + H+ (R07618, EC 1.8.1.4). Catalysed by dihydrolipoyl dehydrogenase: lpdA (ABS361_07010), lpdA (ABS361_20270).
* L-Lysine <=> (3S)-3,6-Diaminohexanoate (R00461, EC 5.4.3.2). Catalysed by lysine 2,3-aminomutase: ABS361_07305.
* 4-Trimethylammoniobutanal => 4-Trimethylammoniobutanoate. 4-Trimethylammoniobutanal + NAD+ + H2O <=> 4-Trimethylammoniobutanoate + NADH + H+ (R03283, EC 1.2.1.3). Catalysed by aldehyde dehydrogenase (NAD+): ABS361_05260, ABS361_22020.

The pathway described above: Lysine degradation - Methyloraptor flagellatus
KEGG pathway mflg00310
Class: Metabolism > Amino acid metabolism
